Organism: Sphingomonas palmae. Proteins placed by automatic annotation (unreviewed entries).

Sub-pathway: L-homocysteine from O-succinyl-L-homoserine
Step 1 of 1. Genes: metZ (SAMN05216382_1889, A0A1H7PN04)
  O-succinyl-L-homoserine + hydrogen sulfide = L-homocysteine + succinate [RHEA:27826]

Sub-pathway: L-homoserine from L-aspartate
Step 1 of 3: aspartate kinase (EC 2.7.2.4). Genes: SAMN05216382_0906 (A0A1H7IYW8)
  L-aspartate + ATP = 4-phospho-L-aspartate + ADP [RHEA:23776]
Step 2 of 3: aspartate-semialdehyde dehydrogenase (EC 1.2.1.11). Genes: asd (SAMN05216382_0704, A0A1H7I8A0)
  L-aspartate 4-semialdehyde + phosphate + NADP(+) = 4-phospho-L-aspartate + NADPH + H(+) [RHEA:24284]

Sub-pathway: L-methionine from L-homocysteine (MetH route)
Step 1 of 1: methionine synthase (EC 2.1.1.13). Genes: SAMN05216382_0564 (A0A1H7HP11)
  (6S)-5-methyl-5,6,7,8-tetrahydrofolate + L-homocysteine = (6S)-5,6,7,8-tetrahydrofolate + L-methionine [RHEA:11172]

Sub-pathway: O-acetyl-L-homoserine from L-homoserine
Step 1 of 1: homoserine O-acetyltransferase (EC 2.3.1.31). Genes: metXA (SAMN05216382_2451, A0A1H7S583)
  L-homoserine + acetyl-CoA = O-acetyl-L-homoserine + CoA [RHEA:13701]

Not placed at a step:
Other members. Genes: SAMN05216382_1902 (A0A1H7PNH7)

Pathway: L-methionine biosynthesis via de novo pathway (amino-acid biosynthesis) in Sphingomonas palmae.
